MapMan bin: Protein biosynthesis > ribosome biogenesis > small ribosomal subunit (SSU) > SSU processome > pre-40S ribosomal subunit nuclear export
Species: Lonicera japonica
Database: MapMan bin assignment (PLAZA 5.0)
Identifier: 17.1.3.2.2
Parent bin: Protein biosynthesis > ribosome biogenesis > small ribosomal subunit (SSU) > SSU processome
Child terms with annotated genes: Protein biosynthesis > ribosome biogenesis > small ribosomal subunit (SSU) > SSU processome > pre-40S ribosomal subunit nuclear export > export factor (Ltv1) (3); Protein biosynthesis > ribosome biogenesis > small ribosomal subunit (SSU) > SSU processome > pre-40S ribosomal subunit nuclear export > export factor (Dim2) (1); Protein biosynthesis > ribosome biogenesis > small ribosomal subunit (SSU) > SSU processome > pre-40S ribosomal subunit nuclear export > protein kinase (RIO2) (1)

Protein biosynthesis > ribosome biogenesis > small ribosomal subunit (SSU) > SSU processome > pre-40S ribosomal subunit nuclear export > export factor (Ltv1) (3):
- Lj4A486G10
- Lj4C484T3
- Lj4C792T1

Protein biosynthesis > ribosome biogenesis > small ribosomal subunit (SSU) > SSU processome > pre-40S ribosomal subunit nuclear export > export factor (Dim2) (1):
Lj1P897T22

Protein biosynthesis > ribosome biogenesis > small ribosomal subunit (SSU) > SSU processome > pre-40S ribosomal subunit nuclear export > protein kinase (RIO2) (1):
- Lju124A7T24
